Organism: Microbacterium azadirachtae. Proteins placed by automatic annotation (unreviewed entries).

Member: phosphatidylglycerol--prolipoprotein diacylglyceryl transferase (EC 2.5.1.145). Genes: lgt_2 (RL72_03364, A0A0F0KDA6), lgt_1 (RL72_02365, A0A0F0KRH1), lgt_2 (RS86_03031, A0A0F0LEW8)
  L-cysteinyl-[prolipoprotein] + a 1,2-diacyl-sn-glycero-3-phospho-(1'-sn-glycerol) = an S-1,2-diacyl-sn-glyceryl-L-cysteinyl-[prolipoprotein] + sn-glycerol 1-phosphate + H(+) [RHEA:56712]

Pathway: lipoprotein biosynthesis (diacylglyceryl transfer) (protein modification) in Microbacterium azadirachtae.
